Glycerophospholipid metabolism in Pararhodobacter marinus

Class: Membrane lipid metabolism. Proteins placed by automatic annotation (unreviewed entries).

Member: glycerol-3-phosphate dehydrogenase [NAD(P)(+)] (EC 1.1.1.94); glycerol-3-phosphate dehydrogenase (NAD(+)) (EC 1.1.1.8). Genes: gpsA (C4N9_17530, A0A2U2C6C7), gpsA (C4N9_09505, A0A2U2CB03)
  sn-glycerol 3-phosphate + NAD(+) = dihydroxyacetone phosphate + NADH + H(+) [RHEA:11092]
  sn-glycerol 3-phosphate + NADP(+) = dihydroxyacetone phosphate + NADPH + H(+) [RHEA:11096]
